CEL
Organism: Callithrix jacchus

Receptors in cell-cell communication lists:
- CXCR4 (C-X-C chemokine receptor type 4): listed by ConnectomeDB2025; inferred from the human pair; PMID 18037996